Ubiquitin mediated proteolysis - Kwoniella newhampshirensis
KEGG pathway kne04120
Organism: Kwoniella newhampshirensis (Eukaryotes > Fungi > Basidiomycetes > Tremellomycetes)
Projected from a reference pathway through KEGG orthologs, so not all of it need apply to this organism.
Class: Genetic Information Processing > Folding, sorting and degradation

Protein ubiquitination plays an important role in eukaryotic cellular processes. It mainly functions as a signal for 26S proteasome dependent protein degradation. The addition of ubiquitin to proteins being degraded is performed by a reaction cascade consisting of three enzymes, named E1 (ubiquitin activating enzyme), E2 (ubiquitin conjugating enzyme), and E3 (ubiquitin ligase). Each E3 has specificity to its substrate, or proteins to be targeted by ubiquitination. Many E3s are discovered in eukaryotes and they are classified into four types: HECT type, U-box type, single RING-finger type, and multi-subunit RING-finger type. Multi-subunit RING-finger E3s are exemplified by cullin-Rbx E3s and APC/C. They consist of a RING-finger-containing subunit (RBX1 or RBX2) that functions to bind E2s, a scaffold-like cullin molecule, adaptor proteins, and a target recognizing subunit that binds substrates.

Genes:
  IAR55_001721 (92178980): ubiquitin-large subunit ribosomal protein L40e [K02927]
  IAR55_002827 (92180085): ubiquitin-small subunit ribosomal protein S27Ae [K02977]
  IAR55_004473 (92181731): S-phase kinase-associated protein 1 [K03094]
  IAR55_001501 (92178760): ubiquitin-activating enzyme E1 [K03178; EC 6.2.1.45]
  IAR55_003104 (92180362): cullin 1 [K03347]
  IAR55_003539 (92180797): anaphase-promoting complex subunit 1 [K03348]
  IAR55_007163 (92184421): anaphase-promoting complex subunit 2 [K03349]
  IAR55_001703 (92178962): anaphase-promoting complex subunit 3 [K03350]
  IAR55_003972 (92181230): anaphase-promoting complex subunit 4 [K03351]
  IAR55_002237 (92179496): anaphase-promoting complex subunit 5 [K03352]
  IAR55_003686 (92180944): anaphase-promoting complex subunit 6 [K03353]
  IAR55_000896 (92178155): anaphase-promoting complex subunit 8 [K03355]
  IAR55_006985 (92184243): anaphase-promoting complex subunit 10 [K03357]
  IAR55_006524 (92183782): anaphase-promoting complex subunit 11 [K03358]
  IAR55_006429 (92183687): F-box and leucine-rich repeat protein GRR1 [K03360]
  IAR55_004440 (92181698): F-box and WD-40 domain protein CDC4 [K03361]
  IAR55_006407 (92183665): F-box and WD-40 domain protein CDC4 [K03361]
  IAR55_003059 (92180317): F-box and WD-40 domain protein 1/11 [K03362]
  IAR55_003776 (92181034): cell division cycle 20, cofactor of APC complex [K03363]
  IAR55_004123 (92181381): cell division cycle 20-like protein 1, cofactor of APC complex [K03364]
  IAR55_000381 (92177641): E3 ubiquitin-protein ligase RBX1 [K03868; EC 2.3.2.32]
  IAR55_004152 (92181410): cullin 3 [K03869]
  IAR55_001589 (92178848): elongin-C [K03872]
  IAR55_006873 (92184131): ubiquitin-conjugating enzyme E2 J2 [K04554; EC 2.3.2.23]
  IAR55_003482 (92180740): ubiquitin-conjugating enzyme E2 G2 [K04555; EC 2.3.2.23]
  IAR55_000849 (92178108): ubiquitin-conjugating enzyme (huntingtin interacting protein 2) [K04649; EC 2.3.2.23]
  IAR55_001315 (92178574): E3 SUMO-protein ligase PIAS1 [K04706; EC 2.3.2.-]
  IAR55_007026 (92184284): ubiquitin-conjugating enzyme E2 D [K06689; EC 2.3.2.23]
  IAR55_006085 (92183343): ubiquitin B/C [K08770]
  IAR55_006891 (92184149): F-box and WD-40 domain protein MET30 [K10259]
  IAR55_004269 (92181527): ubiquitin-conjugating enzyme E2 A [K10573; EC 2.3.2.23]
  IAR55_005636 (92182894): ubiquitin-conjugating enzyme E2 G1 [K10575; EC 2.3.2.23]
  IAR55_005267 (92182525): ubiquitin-conjugating enzyme E2 H [K10576; EC 2.3.2.23]
  IAR55_003937 (92181195): ubiquitin-conjugating enzyme E2 I [K10577]
  IAR55_003501 (92180759): ubiquitin-conjugating enzyme E2 J1 [K10578; EC 2.3.2.23]
  IAR55_005295 (92182553): ubiquitin-conjugating enzyme E2 M [K10579; EC 2.3.2.34]
  IAR55_003577 (92180835): ubiquitin-conjugating enzyme E2 N [K10580; EC 2.3.2.23]
  IAR55_006925 (92184183): ubiquitin-conjugating enzyme E2 O [K10581; EC 2.3.2.24]
  IAR55_002947 (92180205): ubiquitin-conjugating enzyme E2 S [K10583; EC 2.3.2.23]
  IAR55_005320 (92182578): ubiquitin-protein ligase E3 C [K10589; EC 2.3.2.26]
  IAR55_002904 (92180162): E3 ubiquitin-protein ligase TRIP12 [K10590; EC 2.3.2.26]
  IAR55_002549 (92179807): E3 ubiquitin-protein ligase NEDD4 [K10591; EC 2.3.2.26]
  IAR55_004036 (92181294): E3 ubiquitin-protein ligase HUWE1 [K10592; EC 2.3.2.26]
  IAR55_001775 (92179034): ubiquitin conjugation factor E4 B [K10597; EC 2.3.2.27]
  IAR55_005218 (92182476): peptidyl-prolyl cis-trans isomerase-like 2 [K10598; EC 5.2.1.8]
  IAR55_001112 (92178371): pre-mRNA-processing factor 19 [K10599; EC 2.3.2.27]
  IAR55_002064 (92179323): E3 ubiquitin-protein ligase synoviolin [K10601; EC 2.3.2.27]
  IAR55_004171 (92181429): cullin 4 [K10609]
  IAR55_005043 (92182301): DNA damage-binding protein 1 [K10610]
  IAR55_003130 (92180388): ubiquitin-like 1-activating enzyme E1 A [K10684; EC 6.2.1.45]
  IAR55_006762 (92184020): ubiquitin-like 1-activating enzyme E1 B [K10685; EC 6.2.1.45]
  IAR55_004587 (92181845): NEDD8-activating enzyme E1 [K10686; EC 6.2.1.64]
  IAR55_003606 (92180864): ubiquitin-conjugating enzyme E2 W [K10688; EC 2.3.2.23, 2.3.2.25]
